MapMan bin: RNA biosynthesis > transcriptional regulation > Homeobox  transcription factor superfamily > transcription factor (BEL)
Species: Saccharum spontaneum
Database: MapMan bin assignment (PLAZA 5.0)
Identifier: 15.5.3.5
Parent bin: RNA biosynthesis > transcriptional regulation > Homeobox  transcription factor superfamily

Genes assigned to this bin (45):
Sspon.01G0003770-1P, Sspon.01G0001400-3C, Sspon.01G0001400-1T, Sspon.01G0026170-2B, Sspon.01G0001400-1A, Sspon.01G0046220-1B, Sspon.01G0046230-2D, Sspon.01G0003770-4D, Sspon.03G0002740-2C, Sspon.01G0003770-3C, Sspon.08G0024350-2D, Sspon.01G0026170-1A, Sspon.04G0027350-3D, Sspon.04G0027350-2C, Sspon.07G0006620-1T, Sspon.03G0002740-1A, Sspon.08G0007230-3C, Sspon.01G0003770-2B, Sspon.01G0037910-1B, Sspon.08G0024350-1P, Sspon.08G0007230-1T, Sspon.01G0046230-1B, Sspon.08G0024350-1B, Sspon.08G0007230-2B, Sspon.08G0007230-1A,
Sspon.02G0032420-4D, Sspon.01G0001400-3P, Sspon.05G0018950-1A, Sspon.04G0027350-1B, Sspon.02G0032420-3C, Sspon.01G0026170-3D, Sspon.02G0032420-1A, Sspon.07G0006620-1A, Sspon.01G0001400-2B, Sspon.01G0001400-4P, Sspon.05G0018950-2C, Sspon.01G0003770-1A, Sspon.01G0046220-2C, Sspon.01G0001400-1P, Sspon.01G0001400-4D, Sspon.01G0001400-2P, Sspon.05G0018950-3D, Sspon.07G0006620-2C, Sspon.03G0002740-3D, Sspon.08G0007230-4D
